One subsystem of KBase model GCF_000190315.1, a genome-scale metabolic model of Vulcanisaeta moutnovskia 768-28: 13 reactions and 9 genes.
The model file names no subsystems; reactions are grouped by the subsystem or pathway that their identifiers have in BiGG, VMH, KEGG or MetaCyc, so a group may be only a fragment of its pathway.

1. O3-acetyl-L-serine:hydrogen-sulfide 2-amino-2-carboxyethyltransferase, EC 2.5.1.47, 2.5.1.65
   H2S + O-Acetyl-L-serine → Acetate + L-Cysteine  (cytosol)
   Genes: VMUT_RS11055

2. O-acetyl-L-homoserine acetate-lyase (L-homocysteine forming)
   H2S2O3 + O-Acetyl-L-homoserine + trdrd → Acetate + H+ + Sulfite + Homocysteine + trdox  (cytosol)
   Genes: VMUT_RS09710

3. 5-Methyltetrahydropteroyltri-L-glutamate:L-homocysteine S-methyltransferase, EC 2.1.1.14
   Homocysteine + 5-Methyltetrahydropteroyltri-L-glutamate ⇌ L-Methionine + Tetrahydropteroyltri-L-glutamate  (cytosol)
   Genes: VMUT_RS09435

4. ATP:L-methionine S-adenosyltransferase, EC 2.5.1.6
   H2O + ATP + L-Methionine → Phosphate + PPi + S-Adenosyl-L-methionine + H+  (cytosol)
   Genes: VMUT_RS04965

5. S-adenosyl-L-methionine carboxy-lyase [(5-deoxy-5-adenosyl)(3-aminopropyl)methylsulfonium-forming], EC 4.1.1.50
   S-Adenosyl-L-methionine + H+ → CO2 + S-Adenosylmethioninamine  (cytosol)
   Genes: speD and speD

6. S-Adenosylmethioninamine:putrescine 3-aminopropyltransferase, EC 2.5.1.16
   Putrescine + S-Adenosylmethioninamine → H+ + 5-Methylthioadenosine + Spermidine  (cytosol)
   Genes: speE

7. S-methyl-5'-thioadenosine:phosphate S-methyl-5-thio-alpha-D-ribosyl-transferase, EC 2.4.2.28
   Phosphate + 5-Methylthioadenosine ⇌ Adenine + methylthioribose-1-phosphate  (cytosol)
   Genes: VMUT_RS07570

8. 5-Methylthio-5-deoxy-D-ribose-1-phosphate ketol-isomerase, EC 5.3.1.23
   methylthioribose-1-phosphate ⇌ methylthioribulose-1-phosphate  (cytosol)
   Genes: VMUT_RS08675

9. S-Adenosyl-L-homocysteine hydrolase, EC 3.3.1.1
   H2O + S-Adenosyl-homocysteine ⇌ Homocysteine + Adenosine  (cytosol)
   Genes: ahcY

10. O-acetyl-L-homoserine:hydrogen sulfide S-(3-amino-3-carboxypropyl)transferase, EC 2.5.1.49, 4.2.99.10
   H2S + O-Acetyl-L-homoserine → Acetate + Homocysteine  (cytosol)
   Genes: VMUT_RS09710

11. Succinyl-CoA:L-homoserine O-succinyltransferase, EC 2.3.1.46
   Succinyl-CoA + L-Homoserine → CoA + O-Succinyl-L-homoserine  (cytosol)

12. O4-succinyl-L-homoserine:hydrogen sulfide S-(3-amino-3-carboxypropyl)transferase, EC 2.5.1.-, 2.5.1.48
   H2S + O-Succinyl-L-homoserine → Succinate + Homocysteine  (cytosol)
   Genes: VMUT_RS09710

13. L-Cysteine hydrogen-sulfide-lyase (deaminating; pyruvate-forming), EC 4.1.99.1, 4.4.1.1, 4.4.1.28
   NH3 + Pyruvate + H+ + H2S → H2O + L-Cysteine  (cytosol)

Subsystem: Cysteine and methionine metabolism